16S rRNA modification in Methanothermobacter thermautotrophicus Delta H

Genome GCF_000008645.1 (Euryarchaeota); 6 of 16 orthologous groups present.

- RsmA, 16S rRNA A1518 and A1519 N6-dimethyltransferase RsmA/KsgA/DIM1 (COG0030; EC 2.1.1.182): MTH_RS06330 (WP_010876939.1, 273 aa)
- IMP4, rRNA maturation protein Rpf1 (COG2136): MTH_RS03175 (WP_010876318.1, 155 aa)
- Nop10, rRNA maturation protein Nop10 (COG2260): MTH_RS07340 (WP_048061308.1, 1091 aa), MTH_RS09575 (WP_010876920.1, 59 aa)
- Tsr3, rRNA processing protein Tsr3, pseudoU aminocarboxypropyltransferase (COG2042; EC 2.5.1.-): MTH_RS02580 (WP_048060842.1, 169 aa)
- GAR1, rRNA processing protein Gar1 (COG3277): MTH_RS09540 (WP_010876519.1, 92 aa)
- RlmE, 16S rRNA U1369 methylase RlmE/FtsJ (COG0293): MTH_RS08505 (WP_010877375.1, 211 aa)
Not found in this genome: RsmB (COG0144), RsmC (COG2813), RsmD (COG0742), RsmE (COG1385), RsmG (COG0357), RmsH (COG0275), RsmI (COG0313), RimM (COG0806), RsuA (COG1187), YbeY (COG0319)
